# Protein biosynthesis > organelle machinery > plastidial ribosome > small ribosomal subunit proteome

Organism: Anthoceros agrestis
Source: MapMan bin assignment (PLAZA 5.0)

Protein biosynthesis > organelle machinery > plastidial ribosome > small ribosomal subunit proteome > component psRPS1 (1):
AagrBONN_evm.TU.Sc2ySwM_368.2766

Protein biosynthesis > organelle machinery > plastidial ribosome > small ribosomal subunit proteome > component psRPS10 (1):
AagrBONN_evm.TU.Sc2ySwM_117.1321

Protein biosynthesis > organelle machinery > plastidial ribosome > small ribosomal subunit proteome > component psRPS13 or mtRPS13 (1):
AagrBONN_evm.TU.Sc2ySwM_362.140

Protein biosynthesis > organelle machinery > plastidial ribosome > small ribosomal subunit proteome > component psRPS15 (1):
- AagrBONN_evm.TU.Sc2ySwM_368.3374

Protein biosynthesis > organelle machinery > plastidial ribosome > small ribosomal subunit proteome > component psRPS17 (2):
AagrBONN_evm.TU.Sc2ySwM_344.4090, AagrBONN_evm.TU.Sc2ySwM_344.4095

Protein biosynthesis > organelle machinery > plastidial ribosome > small ribosomal subunit proteome > component psRPS20 (1):
AagrBONN_evm.TU.Sc2ySwM_344.3794

Protein biosynthesis > organelle machinery > plastidial ribosome > small ribosomal subunit proteome > component psRPS21 or mtRPS21 (2):
- AagrBONN_evm.TU.Sc2ySwM_228.1446
- AagrBONN_evm.TU.Sc2ySwM_344.1902

Protein biosynthesis > organelle machinery > plastidial ribosome > small ribosomal subunit proteome > component psPSRP3 (1):
AagrBONN_evm.TU.Sc2ySwM_344.2845

Protein biosynthesis > organelle machinery > plastidial ribosome > small ribosomal subunit proteome > component psPSRP4 (1):
AagrBONN_evm.TU.Sc2ySwM_362.1890

Protein biosynthesis > organelle machinery > plastidial ribosome > small ribosomal subunit proteome > component psRPS5 (1):
- AagrBONN_evm.TU.Sc2ySwM_344.1949

Protein biosynthesis > organelle machinery > plastidial ribosome > small ribosomal subunit proteome > component psRPS6 (1):
AagrBONN_evm.TU.Sc2ySwM_117.1171

Protein biosynthesis > organelle machinery > plastidial ribosome > small ribosomal subunit proteome > component psRPS9 (1):
AagrBONN_evm.TU.Sc2ySwM_228.614

Identifier: 17.7.2.2
Parent bin: Protein biosynthesis > organelle machinery > plastidial ribosome
Child terms with annotated genes: Protein biosynthesis > organelle machinery > plastidial ribosome > small ribosomal subunit proteome > component psRPS1 (1); Protein biosynthesis > organelle machinery > plastidial ribosome > small ribosomal subunit proteome > component psRPS10 (1); Protein biosynthesis > organelle machinery > plastidial ribosome > small ribosomal subunit proteome > component psRPS13 or mtRPS13 (1); Protein biosynthesis > organelle machinery > plastidial ribosome > small ribosomal subunit proteome > component psRPS15 (1); Protein biosynthesis > organelle machinery > plastidial ribosome > small ribosomal subunit proteome > component psRPS17 (2); Protein biosynthesis > organelle machinery > plastidial ribosome > small ribosomal subunit proteome > component psRPS20 (1); Protein biosynthesis > organelle machinery > plastidial ribosome > small ribosomal subunit proteome > component psRPS21 or mtRPS21 (2); Protein biosynthesis > organelle machinery > plastidial ribosome > small ribosomal subunit proteome > component psPSRP3 (1); Protein biosynthesis > organelle machinery > plastidial ribosome > small ribosomal subunit proteome > component psPSRP4 (1); Protein biosynthesis > organelle machinery > plastidial ribosome > small ribosomal subunit proteome > component psRPS5 (1); Protein biosynthesis > organelle machinery > plastidial ribosome > small ribosomal subunit proteome > component psRPS6 (1); Protein biosynthesis > organelle machinery > plastidial ribosome > small ribosomal subunit proteome > component psRPS9 (1)
